Organism: Cryptosporidium muris RN66. Proteins placed by automatic annotation (unreviewed entries).

Other members. Genes: CMU_031350 (B6AIF3)

Pathway: glycogen biosynthesis (glycan biosynthesis) in Cryptosporidium muris RN66.
